# Neuroactive ligand signaling - Hyla sarda (Sardinian treefrog)
KEGG pathway hsq04082
Organism: Hyla sarda (Sardinian treefrog) (Eukaryotes > Animals > Amphibians > Anura)
Genes are placed on KEGG's reference pathway by orthology. The organism may not use every step.
Only part of this genome's gene assignments is listed here.
Class: Environmental Information Processing > Signaling molecules and interaction

Neuroactive ligand signaling is a process where receptors and ligands on the cell membrane initiate intracellular signaling pathways. It plays a crucial role in the development of various brain disorders.

## Interactions and regulation (reference wiring, genes placed by orthology)
  Key: -> activation, -| inhibition, => induced expression, =| repressed expression, --- binding, -+- dissociation, ..> indirect effect, -/- lost interaction, ... state change.
  L-Glutamate is linked to GRM5, GRM2 group (GRM2, GRM3, GRM4, GRM7, GRM8, 130290674 [GRM6]), GRIN3B group (GRIN3B, GRIN1, GRIN2A, GRIN2C, GRIN2D), GRIA1 group (GRIA1, GRIA2, GRIA3, GRIA4), GRIK1 group (GRIK1, GRIK2, GRIK3, GRIK4, GRIK5) and SLC1A2 group (SLC1A2, SLC1A3, SLC1A7, 130294502 [SLC1A2], 130368083 [SLC1A7]) (relation type not given)
  GRM5 -> 130275528 [GNAQ]
  130275528 [GNAQ] -> PLCB3/PLCB1/PLCB4
  PLCB3/PLCB1/PLCB4 is linked to PRKCB/PRKCG via Diacylglycerol
  GRM2 group -> GNB5 group (GNB5, GNAI2, GNAI3, GNAI1, GNB1, GNG3, GNG4, GNG5, GNG7, GNG10, GNGT1, GNG12)
  GNB5 group -| ADCY1 group (ADCY1, ADCY2, ADCY3, ADCY6, ADCY7, ADCY8, ADCY9, ADCY4)
  Calcium cation/Sodium cation is linked to GRIN3B group (relation type not given)
  Sodium cation is linked to GRIA1 group (relation type not given)
  ADCY1 group is linked to PRKACB/PRKACA via 3',5'-Cyclic AMP
  L-Adrenaline/L-Noradrenaline is linked to ADRA1D/ADRA1A, ADRA2A/ADRA2C and SLC6A2 (relation type not given)
  ADRA1D/ADRA1A -> GNA11/130275528 [GNAQ]
  GNA11/130275528 [GNAQ] -> PLCB3/PLCB1/PLCB4
  ADRA2A/ADRA2C -> GNB5 group
  L-Adrenaline/L-Noradrenaline is linked to SLC18A2 (relation type not given)
  Sodium cation/Calcium cation is linked to GRIK1 group (relation type not given)
  L-Glutamate is linked to SLC17A6/SLC17A7/SLC17A8 (relation type not given)
  Histamine is linked to HRH2/130337968 [HRH2] and HRH3/130276396 [HRH3] (relation type not given)
  HRH3/130276396 [HRH3] -> GNB5 group
  Histamine is linked to SLC18A2 (relation type not given)
  4-Aminobutanoate is linked to GABBR2/GABBR1, GABRA1 group (GABRA1, GABRA5, GABRA2, GABRB3, GABRB1, GABRG2, GABRG3, 130267247 [GABRB], 130281748 [GABRP], 130291597 [GABRQ]) and SLC6A13 (relation type not given)
  GABBR2/GABBR1 -> GNB5 group
  Glycine is linked to GLRA1/GLRA3 and SLC6A5/SLC6A9 (relation type not given)
  Cl- is linked to GLRA1/GLRA3 (relation type not given)
  4-Aminobutanoate is linked to SLC32A1 (relation type not given)
  ATP/ADP/UTP is linked to P2RY1/P2RY2 (relation type not given)
  P2RY1/P2RY2 -> GNA11/130275528 [GNAQ]
  Acetylcholine is linked to CHRM1/CHRM5, CHRM2 and CHRNA4 group (CHRNA4, CHRNA7, CHRNB2, CHRNB4, CHRNA6, 130364892 [CHRNA7]) (relation type not given)
  CHRM2 -> GNB5 group
  CHRM1/CHRM5 -> GNA11/130275528 [GNAQ]
  Glycine is linked to SLC32A1 (relation type not given)
  ATP is linked to P2RX5 (relation type not given)
  ATP is linked to ADORA1 (relation type not given)
  Adenosine is linked to ADORA2A/ADORA2B (relation type not given)
  ADORA2A/ADORA2B -> GNB5 group
  Sodium cation/Calcium cation is linked to P2RX5 (relation type not given)
  ACHE is linked to CHAT via Choline
  CHAT is linked to SLC18A3 via Acetylcholine
  Sodium cation/Calcium cation is linked to CHRNA4 group (relation type not given)
  Dopamine is linked to DRD1, DRD5/130281736 [DRD5], DRD2/DRD4 and SLC6A3 (relation type not given)
  DRD1 -> 130275528 [GNAQ]
  DRD2/DRD4 -> GNB5 group
  DRD5/130281736 [DRD5] -> GNAL
  Dopamine is linked to SLC18A2 (relation type not given)
  OPRD1/OPRK1/OPRM1 -> GNB5 group
  TACR1 -> GNA11/130275528 [GNAQ]
  Serotonin is linked to HTR2B/130290510 [HTR2], HTR6/HTR7/130323920 [HTR7], HTR1A group (HTR1A, HTR1D, HTR1F, HTR1B, HTR1E, HTR5A), HTR3B/130293546 [HTR3] and SLC6A4/130281585 [SLC6A4] (relation type not given)
  HTR1A group -> GNB5 group
  HTR2B/130290510 [HTR2] -> GNA11/130275528 [GNAQ]
  Sodium cation is linked to HTR3B/130293546 [HTR3] (relation type not given)
  Serotonin is linked to SLC18A2 (relation type not given)

## Genes
  CHAT (130282560): choline O-acetyltransferase [K00623; EC 2.3.1.6]
  ACHE (130367657): acetylcholinesterase [K01049; EC 3.1.1.7]
  CHRM1 (130276933): muscarinic acetylcholine receptor M1 [K04129]
  CHRM2 (130267671): muscarinic acetylcholine receptor M2 [K04130]
  CHRM5 (130295759): muscarinic acetylcholine receptor M5 [K04133]
  ADRA1A (130368231): adrenergic receptor alpha-1A [K04135]
  ADRA1D (130331431): adrenergic receptor alpha-1D [K04137]
  ADRA2A (130281659): adrenergic receptor alpha-2A [K04138]
  ADRA2C (130353026): adrenergic receptor alpha-2C [K04140]
  DRD1 (130369511): dopamine receptor D1 [K04144]
  DRD2 (130293529): dopamine receptor D2 [K04145]
  DRD4 (130276944): dopamine receptor D4 [K04147]
  130337968: histamine receptor H2 [K04150]
  HRH2 (130369568): histamine receptor H2 [K04150]
  130276396: histamine receptor H3 [K04151]
  HRH3 (130297063): histamine receptor H3 [K04151]
  HTR1A (130291926): 5-hydroxytryptamine receptor 1 [K04153]
  HTR1D (130356139): 5-hydroxytryptamine receptor 1 [K04153]
  HTR1F (130357036): 5-hydroxytryptamine receptor 1 [K04153]
  HTR1B (130360694): 5-hydroxytryptamine receptor 1 [K04153]
  HTR1E (130362085): 5-hydroxytryptamine receptor 1 [K04153]
  130290510: 5-hydroxytryptamine receptor 2 [K04157]
  HTR2B (130361903): 5-hydroxytryptamine receptor 2 [K04157]
  HTR5A (130272530): 5-hydroxytryptamine receptor 5 [K04161]
  HTR6 (130293844): 5-hydroxytryptamine receptor 6 [K04162]
  HTR7 (130282183): 5-hydroxytryptamine receptor 7 [K04163]
  130323920: 5-hydroxytryptamine receptor 7 [K04163]
  MC4R (130272630): melanocortin 4 receptor [K04202]
  OPRD1 (130356189): delta-type opioid receptor [K04213]
  OPRK1 (130272696): kappa-type opioid receptor [K04214]
  OPRM1 (130362567): mu-type opioid receptor [K04215]
  TACR1 (130368138): tachykinin receptor 1 [K04222]
  ADORA1 (130356536): adenosine receptor A1 [K04265]
  ADORA2A (130309297): adenosine receptor A2a [K04266]
  ADORA2B (130356950): adenosine receptor A2b [K04267]
  P2RY2 (130358259): P2Y purinoceptor 2 [K04269]
  P2RY1 (130360628): P2Y purinoceptor 1 [K04270]
  PRKACB (130283293): protein kinase A [K04345; EC 2.7.11.11]
  PRKACA (130367862): protein kinase A [K04345; EC 2.7.11.11]
  GNG12 (130283378): guanine nucleotide-binding protein G(I)/G(S)/G(O) subunit gamma-12 [K04347]
  GNB1 (130293661): guanine nucleotide-binding protein G(I)/G(S)/G(T) subunit beta-1 [K04536]
  GNB5 (130368535): guanine nucleotide-binding protein subunit beta-5 [K04539]
  GNG3 (130277020): guanine nucleotide-binding protein G(I)/G(S)/G(O) subunit gamma-3 [K04540]
  GNG4 (130362445): guanine nucleotide-binding protein G(I)/G(S)/G(O) subunit gamma-4 [K04541]
  GNG5 (130283288): guanine nucleotide-binding protein G(I)/G(S)/G(O) subunit gamma-5 [K04542]
  GNG7 (130369610): guanine nucleotide-binding protein G(I)/G(S)/G(O) subunit gamma-7 [K04543]
  GNG10 (130306488): guanine nucleotide-binding protein G(I)/G(S)/G(O) subunit gamma-10 [K04545]
  GNGT1 (130272950): guanine nucleotide-binding protein G(T) subunit gamma-T1 [K04548]
  GRM5 (130358315): metabotropic glutamate receptor 5 [K04604]
  GRM2 (130276157): metabotropic glutamate receptor 2 [K04605]
  GRM3 (130368933): metabotropic glutamate receptor 3 [K04606]
  GRM4 (130356292): metabotropic glutamate receptor 4 [K04607]
  130290674: metabotropic glutamate receptor 6 [K04608]
  GRM7 (130276103): metabotropic glutamate receptor 7 [K04609]
  GRM8 (130369058): metabotropic glutamate receptor 8 [K04610]
  GABBR2 (130273691): gamma-aminobutyric acid type B receptor [K04615]
  GABBR1 (130291826): gamma-aminobutyric acid type B receptor [K04615]
  GNAI2 (130276183): guanine nucleotide-binding protein G(i) subunit alpha [K04630]
  GNAI3 (130356394): guanine nucleotide-binding protein G(i) subunit alpha [K04630]
  GNAI1 (130368946): guanine nucleotide-binding protein G(i) subunit alpha [K04630]
  GNAL (130273957): guanine nucleotide-binding protein G(olf) subunit alpha [K04633]
  130275528: guanine nucleotide-binding protein G(q) subunit alpha [K04634]
  GNA11 (130268847): guanine nucleotide-binding protein subunit alpha-11 [K04635]
  CHRNA4 (130296337): nicotinic acetylcholine receptor alpha-4 [K04806]
  CHRNA6 (130365145): nicotinic acetylcholine receptor alpha-6 [K04808]
  130364892: nicotinic acetylcholine receptor alpha-7 [K04809]
  CHRNA7 (130368590): nicotinic acetylcholine receptor alpha-7 [K04809]
  CHRNB2 (130295643): nicotinic acetylcholine receptor beta-2 [K04813]
  CHRNB4 (130368768): nicotinic acetylcholine receptor beta-4 [K04815]
  130293546: 5-hydroxytryptamine receptor 3 [K04819]
  HTR3B (130294429): 5-hydroxytryptamine receptor 3 [K04819]
  SLC6A2 (130276646): solute carrier family 6 (neurotransmitter transporter, noradrenalin) member 2 [K05035]
  SLC6A3 (130272621): solute carrier family 6 (neurotransmitter transporter, dopamine) member 3 [K05036]
  130281585: solute carrier family 6 (neurotransmitter transporter, serotonin) member 4 [K05037]
  SLC6A4 (130356885): solute carrier family 6 (neurotransmitter transporter, serotonin) member 4 [K05037]
  SLC6A5 (130277332): solute carrier family 6 (neurotransmitter transporter, glycine) member 5/9 [K05038]
  SLC6A9 (130283525): solute carrier family 6 (neurotransmitter transporter, glycine) member 5/9 [K05038]
  SLC6A13 (130267715): solute carrier family 6 (neurotransmitter transporter, GABA) member 13 [K05046]
  GABRA1 (130267244): gamma-aminobutyric acid receptor subunit alpha [K05175]
  GABRA5 (130355583): gamma-aminobutyric acid receptor subunit alpha [K05175]
  GABRA2 (130356193): gamma-aminobutyric acid receptor subunit alpha [K05175]
  130267247: gamma-aminobutyric acid receptor subunit beta [K05181]
  GABRB3 (130355584): gamma-aminobutyric acid receptor subunit beta [K05181]
  GABRB1 (130356216): gamma-aminobutyric acid receptor subunit beta [K05181]
  GABRG2 (130267241): gamma-aminobutyric acid receptor subunit gamma [K05186]
  GABRG3 (130355581): gamma-aminobutyric acid receptor subunit gamma [K05186]
  130281748: gamma-aminobutyric acid receptor subunit pi [K05189]
  130291597: gamma-aminobutyric acid receptor subunit theta [K05192]
  GLRA1 (130267308): glycine receptor alpha-1 [K05193]
  GLRA3 (130357934): glycine receptor alpha-3 [K05195]
  GRIA1 (130267302): glutamate receptor 1 [K05197]
  GRIA2 (130358545): glutamate receptor 2 [K05198]
  GRIA3 (130291194): glutamate receptor 3 [K05199]
  GRIA4 (130358401): glutamate receptor 4 [K05200]
  GRIK1 (130357122): glutamate receptor, ionotropic kainate 1 [K05201]
  GRIK2 (130362152): glutamate receptor, ionotropic kainate 2 [K05202]
  GRIK3 (130356094): glutamate receptor, ionotropic kainate 3 [K05203]
  GRIK4 (130294345): glutamate receptor, ionotropic kainate 4 [K05204]
  GRIK5 (130293796): glutamate receptor, ionotropic kainate 5 [K05205]
  GRIN1 (130291189): glutamate receptor ionotropic, NMDA 1 [K05208]
  GRIN2A (130285062): glutamate receptor ionotropic, NMDA 2A [K05209]
  GRIN2C (130297301): glutamate receptor ionotropic, NMDA 2C [K05211]
  GRIN2D (130294620): glutamate receptor ionotropic, NMDA 2D [K05212]
  GRIN3B (130267656): glutamate receptor ionotropic, NMDA 3B [K05214]
  P2RX5 (130358039): P2X purinoceptor 5 [K05219]
  SLC1A2 (130277310): solute carrier family 1 (glial high affinity glutamate transporter), member 2 [K05613]
  130294502: solute carrier family 1 (glial high affinity glutamate transporter), member 2 [K05613]
  SLC1A3 (130295567): solute carrier family 1 (glial high affinity glutamate transporter), member 3 [K05614]
  SLC1A7 (130283046): solute carrier family 1 (glutamate transporter), member 7 [K05618]
  130368083: solute carrier family 1 (glutamate transporter), member 7 [K05618]
  130281736: dopamine receptor D5 [K05840]
  DRD5 (130354575): dopamine receptor D5 [K05840]
  PLCB3 (130277013): phosphatidylinositol phospholipase C, beta [K05858; EC 3.1.4.11]
  PLCB1 (130362797): phosphatidylinositol phospholipase C, beta [K05858; EC 3.1.4.11]
  PLCB4 (130362801): phosphatidylinositol phospholipase C, beta [K05858; EC 3.1.4.11]
  ADCY1 (130273448): adenylate cyclase 1 [K08041; EC 4.6.1.1]
  ADCY2 (130273623): adenylate cyclase 2 [K08042; EC 4.6.1.1]
  ADCY3 (130361150): adenylate cyclase 3 [K08043; EC 4.6.1.1]
  ADCY4 (130277517): adenylate cyclase 4 [K08044; EC 4.6.1.1]
  ADCY6 (130358682): adenylate cyclase 6 [K08046; EC 4.6.1.1]
  ADCY7 (130276671): adenylate cyclase 7 [K08047; EC 4.6.1.1]
  ADCY8 (130274440): adenylate cyclase 8 [K08048; EC 4.6.1.1]
  ADCY9 (130285200): adenylate cyclase 9 [K08049; EC 4.6.1.1]
  SLC18A2 (130281976): MFS transporter, DHA1 family, solute carrier family 18 (vesicular amine transporter), member A1/2 [K08155]
  SLC17A6 (130277276): MFS transporter, ACS family, solute carrier family 17 (sodium-dependent inorganic phosphate cotransporter), member 6/7/8 [K12302]
  SLC17A7 (130293321): MFS transporter, ACS family, solute carrier family 17 (sodium-dependent inorganic phosphate cotransporter), member 6/7/8 [K12302]
  SLC17A8 (130367022): MFS transporter, ACS family, solute carrier family 17 (sodium-dependent inorganic phosphate cotransporter), member 6/7/8 [K12302]
  SLC18A3 (130281900): MFS transporter, DHA1 family, solute carrier family 18 (vesicular acetylcholine transporter), member A3 [K14636]
  SLC32A1 (130297309): solute carrier family 32 (vesicular inhibitory amino acid transporter) [K15015]
  PRKCB (130285181): classical protein kinase C beta type [K19662; EC 2.7.11.13]
  PRKCG (130294497): classical protein kinase C gamma type [K19663; EC 2.7.11.13]
